Pathway: alpha-Linolenic acid metabolism - Caulobacter flavus
KEGG pathway cfh00592
Organism: Caulobacter flavus (Prokaryotes > Bacteria > Alphaproteobacteria > Caulobacter)
Projected from a reference pathway through KEGG orthologs, so not all of it need apply to this organism.
Class: Metabolism > Lipid metabolism

Reactions:
  3-Oxo-OPC8-CoA => OPC6-CoA. OPC6-CoA + Acetyl-CoA <=> CoA + 3-Oxo-OPC8-CoA (R07891, EC 2.3.1.16). Catalysed by acetyl-CoA acyltransferase: C1707_03900.
  3-Oxo-OPC6-CoA => OPC4-CoA. OPC4-CoA + Acetyl-CoA <=> CoA + 3-Oxo-OPC6-CoA (R07895, EC 2.3.1.16). Catalysed by acetyl-CoA acyltransferase: C1707_03900.
  3-Oxo-OPC4-CoA => (+)-7-Isojasmonic acid CoA. (+)-7-Isojasmonic acid CoA + Acetyl-CoA <=> CoA + 3-Oxo-OPC4-CoA (R07899, EC 2.3.1.16). Catalysed by acetyl-CoA acyltransferase: C1707_03900.
